Organism: Streptomyces mobaraensis. Proteins placed by automatic annotation (unreviewed entries).

Sub-pathway: ppGpp from GTP
Step 1 of 2: GTP diphosphokinase (EC 2.7.6.5). Genes: FRZ00_28975 (A0A5N5W0A4)
  GTP + ATP = guanosine 3'-diphosphate 5'-triphosphate + AMP [RHEA:22088]

Pathway: ppGpp biosynthesis (purine metabolism) in Streptomyces mobaraensis.
